Organism: Utricularia gibba
Source: PlantRegMap
Method: promoter scan with the factor's binding motif, no further support

Genes with the motif in their promoter (979):
Scf00981.g23101 Scf00229.g13234 Scf01883.g25449 Scf00336.g15740 Scf00188.g11942 Scf00106.g8775 Scf00113.g9113 Scf00051.g5517 Scf00082.g7516 Scf00586.g19789 Scf00305.g15118 Scf00011.g1759 Scf00159.g10977 Scf00174.g11516 Scf00116.g9260 Scf00663.g20609 Scf00034.g4156 Scf00008.g1455 Scf00302.g15042 Scf00028.g3559 Scf00039.g4610 Scf00877.g22425 Scf00155.g10835 Scf00764.g21537 Scf00065.g6507
Scf00698.g20917 Scf00079.g7288 Scf00468.g18177 Scf00058.g6045 Scf00517.g18927 Scf01034.g23377 Scf00572.g19619 Scf00007.g1320 Scf00030.g3759 Scf00544.g19282 Scf00005.g989 Scf00045.g5048 Scf00145.g10449 Scf00383.g16695 Scf00674.g20700 Scf00728.g21213 Scf00100.g8462 Scf00155.g10826 Scf00446.g17833 Scf00305.g15127 Scf00123.g9601 Scf01258.g24322 Scf00350.g16040 Scf00030.g3767 Scf00112.g9070
Scf00013.g1992 Scf00051.g5516 Scf01065.g23554 Scf00157.g10914 Scf00260.g14016 Scf01265.g24352 Scf00036.g4288 Scf00117.g9290 Scf00024.g3204 Scf00586.g19788 Scf00544.g19277 Scf00083.g7544 Scf00050.g5479 Scf00448.g17846 Scf00029.g3668 Scf00488.g18502 Scf00034.g4122 Scf00026.g3379 Scf00105.g8719 Scf00387.g16756 Scf00030.g3764 Scf00146.g10497 Scf00031.g3892 Scf00027.g3435 Scf00031.g3888
Scf00020.g2783 Scf00008.g1417 Scf00139.g10242 Scf00317.g15351 Scf00063.g6410 Scf00076.g7128 Scf01119.g23800 Scf00015.g2216 Scf00031.g3911 Scf00180.g11680 Scf00504.g18718 Scf00043.g4881 Scf01009.g23232 Scf01206.g24161 Scf00026.g3371 Scf00123.g9597 Scf00530.g19074 Scf00059.g6106 Scf00842.g22175 Scf00232.g13341 Scf00099.g8413 Scf00266.g14171 Scf00680.g20744 Scf00373.g16493 Scf01060.g23517
Scf00538.g19178 Scf00764.g21538 Scf00394.g16895 Scf00135.g10117 Scf00396.g16941 Scf00004.g901 Scf00184.g11788 Scf00082.g7522 Scf00684.g20781 Scf00364.g16332 Scf00062.g6335 Scf00279.g14501 Scf00410.g17184 Scf00392.g16844 Scf01352.g24594 Scf00059.g6100 Scf00432.g17579 Scf00269.g14258 Scf02306.g25777 Scf00852.g22262 Scf00623.g20169 Scf01087.g23656 Scf00001.g391 Scf01173.g24045 Scf00354.g16128
Scf00267.g14211 Scf00002.g486 Scf00219.g12961 Scf00005.g976 Scf00485.g18444 Scf00227.g13173 Scf00065.g6514 Scf00031.g3889 Scf00131.g9926 Scf00078.g7227 Scf00030.g3778 Scf01197.g24128 Scf00020.g2836 Scf00112.g9035 Scf00586.g19786 Scf00564.g19512 Scf00012.g1837 Scf00184.g11799 Scf00214.g12787 Scf00058.g6042 Scf00131.g9959 Scf00024.g3212 Scf00094.g8169 Scf00134.g10056 Scf01342.g24569
Scf00081.g7446 Scf01086.g23655 Scf00019.g2735 Scf00304.g15101 Scf00001.g194 Scf00187.g11887 Scf00483.g18401 Scf00655.g20518 Scf00094.g8148 Scf00030.g3747 Scf00251.g13814 Scf00112.g9073 Scf00010.g1653 Scf00593.g19872 Scf00035.g4248 Scf00011.g1812 Scf00004.g847 ctg15811.g27099 Scf00229.g13228 Scf01050.g23466 Scf00082.g7471 Scf00879.g22440 Scf00853.g22275 Scf02560.g25914 Scf01403.g24728
Scf00101.g8529 Scf00051.g5552 Scf00142.g10356 Scf00093.g8106 Scf00005.g981 Scf01019.g23286 Scf00844.g22196 Scf00629.g20243 Scf04039.g26357 Scf00588.g19808 Scf01109.g23752 Scf00818.g22009 Scf00138.g10189 Scf00242.g13598 Scf01385.g24672 Scf00603.g19980 Scf00450.g17896 Scf00158.g10949 Scf00159.g11006 Scf00124.g9619 Scf00003.g708 Scf00224.g13088 Scf01028.g23348 Scf00511.g18827 Scf00051.g5535
Scf00029.g3683 Scf00003.g707 Scf00125.g9674 Scf00140.g10298 Scf00052.g5626 Scf00276.g14419 Scf00346.g15958 Scf00370.g16426 Scf00562.g19476 Scf00201.g12357 Scf00006.g1096 Scf00003.g715 Scf00190.g11994 Scf00570.g19593 Scf00029.g3664 Scf00852.g22265 Scf00064.g6484 Scf00196.g12209 Scf00539.g19199 Scf00110.g8950 Scf00062.g6320 Scf00077.g7162 Scf00148.g10584 Scf00234.g13401 Scf01625.g25148
Scf00051.g5522 Scf00647.g20424 Scf00053.g5661 Scf00072.g6907 Scf00038.g4476 Scf00160.g11060 Scf00284.g14628 Scf00003.g737 Scf00033.g4043 Scf00079.g7264 Scf00811.g21949 Scf00843.g22186 Scf00049.g5362 Scf00271.g14296 Scf00107.g8801 Scf00075.g7064 Scf01746.g25304 Scf00393.g16866 Scf00035.g4246 Scf00071.g6833 Scf00242.g13599 Scf00563.g19496 Scf00019.g2734 Scf00590.g19841 Scf00297.g14965
Scf00024.g3176 Scf01468.g24880 Scf00086.g7729 Scf00007.g1319 Scf00053.g5649 Scf00813.g21970 Scf00396.g16933 Scf00044.g5038 Scf00570.g19589 Scf00009.g1537 Scf00005.g986 Scf00053.g5669 Scf01302.g24445 Scf00844.g22195 Scf00187.g11909 Scf00175.g11548 Scf00029.g3681 Scf00077.g7167 Scf00014.g2096 Scf00066.g6547 Scf00161.g11075 Scf00372.g16473 Scf01351.g24593 Scf00154.g10797 Scf01137.g23885
Scf00168.g11337 Scf00357.g16186 Scf00031.g3935 Scf01056.g23491 Scf00028.g3562 Scf00120.g9436 Scf00413.g17239 Scf00002.g411 Scf00002.g410 Scf00031.g3875 Scf00917.g22711 Scf00097.g8301 Scf00444.g17798 Scf00900.g22599 Scf01203.g24150 Scf00142.g10357 Scf01084.g23640 Scf00327.g15557 Scf00782.g21711 Scf00955.g22939 Scf00069.g6732 Scf00847.g22226 Scf00100.g8470 Scf00142.g10361 Scf00188.g11944
Scf00005.g1006 Scf00112.g9044 Scf01082.g23623 Scf00092.g8049 Scf00198.g12262 Scf00043.g4962 Scf00509.g18793 Scf00098.g8360 Scf00395.g16912 Scf00005.g951 Scf00125.g9696 Scf00211.g12699 ctg15583.g27079 Scf00133.g10037 Scf00977.g23069 Scf00036.g4321 Scf00005.g927 Scf00043.g4926 Scf01829.g25405 Scf01037.g23396 Scf01331.g24543 Scf00057.g5996 Scf00187.g11890 Scf00094.g8126 Scf00331.g15638
Scf00520.g18971 Scf00789.g21778 Scf00915.g22696 Scf00201.g12382 Scf00257.g13958 Scf00271.g14292 Scf00088.g7800 Scf00003.g718 Scf01121.g23810 Scf00090.g7912 Scf00729.g21215 Scf00072.g6883 Scf00074.g6977 Scf00966.g23012 Scf00039.g4615 Scf00117.g9304 Scf00843.g22187 Scf00126.g9736 Scf00063.g6415 Scf00326.g15537 Scf00276.g14433 Scf00042.g4827 Scf00901.g22602 Scf00061.g6268 Scf00903.g22615
Scf00141.g10323 Scf00776.g21652 Scf00347.g15967 Scf00414.g17255 Scf00400.g17015 Scf01429.g24792 Scf00138.g10207 Scf00083.g7543 Scf01365.g24632 Scf00074.g6971 Scf00151.g10683 Scf00201.g12363 Scf00180.g11683 Scf00149.g10615 Scf00002.g409 Scf00301.g15026 Scf00049.g5351 Scf00193.g12106 Scf00011.g1734 Scf00852.g22263 Scf01150.g23948 Scf00051.g5554 Scf00811.g21948 Scf00311.g15229 Scf00012.g1876
Scf00045.g5051 Scf00025.g3249 Scf00033.g4087 Scf01223.g24223 Scf00951.g22907 Scf00470.g18205 Scf00405.g17106 Scf00101.g8489 Scf00105.g8687 Scf00818.g22010 Scf00346.g15947 Scf00252.g13821 Scf00201.g12362 Scf00514.g18882 Scf00031.g3934 Scf00603.g19981 Scf00236.g13451 Scf00095.g8217 Scf00029.g3698 Scf00015.g2192 Scf00325.g15514 Scf00076.g7127 Scf00169.g11390 Scf00340.g15815 Scf00093.g8107
Scf00005.g1012 Scf00050.g5484 Scf01296.g24432 Scf00062.g6333 ctg59745.g28447 Scf00094.g8141 Scf00017.g2457 Scf00036.g4293 Scf00029.g3693 Scf00400.g17011 Scf00466.g18141 Scf00001.g107 Scf01240.g24274 Scf02647.g25956 Scf00044.g4977 Scf00006.g1067 Scf00303.g15068 Scf00370.g16413 Scf00112.g9058 Scf00086.g7728 Scf01133.g23862 Scf00105.g8741 Scf00270.g14276 Scf00055.g5821 Scf00210.g12663
Scf01220.g24208 Scf00175.g11542 Scf00321.g15424 Scf00180.g11682 Scf00017.g2418 Scf00025.g3322 Scf00278.g14474 Scf00306.g15156 Scf00706.g21005 Scf00204.g12477 Scf00665.g20619 Scf00001.g93 Scf00357.g16187 Scf00006.g1168 Scf00081.g7422 Scf00008.g1452 Scf00069.g6729 Scf00123.g9602 Scf00004.g828 Scf00040.g4686 ctg21787.g27451 Scf02872.g26048 Scf02069.g25615 Scf00474.g18272 Scf00318.g15371
Scf00076.g7085 Scf00156.g10870 Scf00001.g44 Scf00029.g3676 Scf00650.g20469 Scf00606.g20016 Scf00015.g2243 Scf00598.g19923 Scf00005.g1008 Scf01419.g24766 Scf00725.g21173 Scf00048.g5327 Scf00024.g3221 Scf01300.g24439 Scf02527.g25902 Scf00084.g7590 ctg42114.g28133 Scf00616.g20108 Scf00314.g15283 Scf00049.g5355 Scf00472.g18236 Scf00079.g7298 Scf00192.g12059 Scf00024.g3179 Scf00503.g18705
Scf00180.g11684 Scf00051.g5542 Scf00351.g16063 Scf01460.g24859 Scf00155.g10838 Scf00410.g17189 Scf00567.g19547 Scf00960.g22979 Scf00204.g12463 Scf00155.g10827 Scf00094.g8167 Scf00261.g14057 Scf00041.g4715 Scf00987.g23132 Scf00036.g4357 Scf00001.g223 Scf00270.g14271 Scf00417.g17329 Scf00193.g12101 Scf00069.g6724 Scf00013.g1960 Scf00443.g17761 Scf00031.g3839 Scf01385.g24671 Scf00558.g19437
Scf00073.g6953 Scf00398.g16968 Scf00008.g1448 Scf00070.g6800 Scf00926.g22765 Scf00232.g13340 Scf01452.g24844 Scf00083.g7577 Scf00325.g15503 Scf00286.g14680 Scf00004.g848 Scf00705.g20985 Scf00003.g641 Scf00400.g17025 Scf00029.g3649 Scf00155.g10824 Scf00027.g3507 Scf00322.g15451 Scf00021.g2946 Scf00321.g15413 Scf00057.g5949 Scf00644.g20407 Scf00161.g11093 Scf00046.g5188 Scf00056.g5899
Scf00268.g14234 Scf01328.g24530 Scf00093.g8079 Scf00213.g12755 Scf00028.g3536 Scf00032.g3997 Scf00115.g9195 Scf00059.g6107 Scf00050.g5478 Scf00800.g21869 Scf00334.g15705 Scf00110.g8938 Scf00259.g14005 Scf00171.g11438 Scf00372.g16470 Scf00021.g2916 Scf00012.g1882 Scf00120.g9467 Scf00153.g10752 Scf00005.g947 Scf00097.g8323 Scf00151.g10707 Scf00060.g6180 Scf00617.g20112 Scf00298.g14970
Scf00177.g11579 Scf00318.g15368 Scf00277.g14441 Scf00067.g6618 Scf00401.g17030 ctg13491.g26932 Scf00033.g4102 Scf00290.g14786 Scf00073.g6935 Scf00470.g18206 Scf00046.g5197 Scf00049.g5414 Scf00418.g17346 Scf00399.g16988 Scf00297.g14952 Scf00384.g16708 Scf00018.g2526 Scf00301.g15031 Scf00147.g10520 Scf00020.g2835 Scf00282.g14592 Scf00481.g18356 Scf00488.g18497 Scf00004.g756 Scf00102.g8561
Scf00185.g11819 Scf00017.g2427 Scf00056.g5936 Scf00422.g17394 Scf00023.g3150 Scf00694.g20881 Scf00005.g1062 Scf01568.g25070 Scf00041.g4768 Scf00149.g10606 Scf00051.g5543 Scf00260.g14017 Scf00265.g14151 Scf00452.g17915 Scf00438.g17674 Scf00066.g6588 Scf00130.g9880 Scf00173.g11501 Scf00041.g4714 Scf00102.g8592 Scf01420.g24770 Scf00538.g19179 Scf00033.g4054 Scf00019.g2716 Scf00194.g12111
Scf00020.g2827 Scf00329.g15578 Scf00008.g1405 Scf00032.g3940 Scf01342.g24572 Scf00329.g15577 Scf00102.g8553 Scf00458.g18035 Scf00010.g1633 Scf00098.g8383 Scf00010.g1604 Scf00021.g2882 Scf01352.g24595 Scf00850.g22247 Scf00081.g7431 Scf00993.g23160 Scf00047.g5266 Scf00452.g17912 ctg10590.g26644 Scf02369.g25811 Scf00024.g3168 Scf00892.g22546 Scf00080.g7325 Scf00161.g11092 Scf00007.g1287
Scf00022.g3057 Scf00340.g15816 Scf00167.g11295 Scf00008.g1388 Scf00370.g16432 Scf00006.g1167 Scf00009.g1584 Scf00340.g15818 Scf00028.g3537 Scf00080.g7370 Scf00415.g17281 Scf00324.g15497 Scf00059.g6136 Scf00382.g16677 Scf00446.g17828 Scf00724.g21162 Scf00319.g15387 Scf00960.g22975 Scf00045.g5105 Scf00066.g6579 Scf00004.g900 Scf01115.g23783 Scf00755.g21455 Scf00146.g10481 ctg13491.g26931
Scf00222.g13042 Scf00389.g16797 Scf04515.g26480 Scf00162.g11142 Scf00464.g18101 Scf00531.g19083 Scf00928.g22778 Scf00475.g18275 Scf00022.g3051 Scf00428.g17492 Scf00408.g17167 Scf00122.g9517 Scf00012.g1874 Scf00026.g3419 Scf00296.g14916 Scf00042.g4840 Scf00110.g8971 Scf00004.g824 Scf00015.g2163 Scf00763.g21533 Scf00018.g2573 Scf00107.g8794 Scf00033.g4048 Scf00031.g3876 Scf00235.g13433
Scf00329.g15586 Scf00987.g23133 Scf00165.g11240 Scf00951.g22913 Scf00609.g20056 Scf00235.g13426 Scf00415.g17278 Scf00111.g9013 Scf00309.g15209 Scf00169.g11393 Scf00018.g2574 Scf00127.g9782 Scf00055.g5806 Scf00148.g10585 Scf00049.g5391 Scf00006.g1099 Scf00266.g14170 Scf00863.g22330 Scf00606.g20014 Scf00231.g13305 Scf00046.g5156 Scf00004.g843 Scf01260.g24334 Scf00080.g7324 Scf00641.g20368
Scf00161.g11073 Scf00816.g21985 Scf01301.g24440 Scf00023.g3102 Scf00951.g22912 Scf00260.g14041 Scf00001.g92 Scf00080.g7343 Scf00264.g14118 Scf00177.g11578 Scf00358.g16205 Scf00352.g16080 Scf00032.g3954 Scf00029.g3713 Scf00013.g1998 Scf00598.g19916 Scf00003.g671 Scf00024.g3189 Scf00006.g1153 Scf01114.g23778 Scf00105.g8739 Scf00426.g17462 Scf00457.g18016 Scf01385.g24669 Scf00558.g19434
Scf00349.g16003 Scf00315.g15319 Scf00168.g11349 Scf00053.g5650 Scf01435.g24811 Scf00009.g1561 Scf00062.g6325 Scf02162.g25695 Scf00846.g22220 Scf00394.g16899 Scf00121.g9506 Scf00127.g9760 Scf00179.g11662 Scf00034.g4163 Scf00021.g2894 Scf00466.g18145 Scf00348.g15978 Scf00109.g8891 Scf00080.g7356 Scf00090.g7959 Scf00248.g13734 Scf00040.g4661 Scf00306.g15155 Scf00155.g10806 Scf00303.g15070
Scf00326.g15527 Scf00211.g12705 Scf00951.g22908 Scf00261.g14048 Scf00005.g952 Scf00017.g2512 Scf00023.g3151 Scf00192.g12044 Scf00225.g13116 Scf00062.g6334 Scf00145.g10423 Scf00050.g5432 Scf00540.g19205 Scf00647.g20428 Scf00124.g9635 Scf00078.g7228 Scf00548.g19324 Scf00390.g16821 Scf00430.g17525 Scf00851.g22258 Scf00022.g3071 Scf00003.g655 Scf00934.g22807 Scf00200.g12325 Scf00535.g19143
Scf00257.g13962 Scf00944.g22862 Scf00149.g10594 Scf00317.g15350 Scf00354.g16122 Scf01067.g23562 Scf00648.g20440 Scf00558.g19438 Scf00043.g4885 Scf00422.g17414 Scf00227.g13187 Scf00032.g4008 Scf00072.g6880 Scf00116.g9239 Scf00843.g22178 Scf00349.g16004 Scf00304.g15100 Scf00889.g22510 Scf00125.g9681 Scf00050.g5471 Scf00899.g22586 Scf00590.g19838 Scf02740.g25992 Scf00055.g5857 Scf00595.g19886
Scf00568.g19556 Scf01050.g23469 Scf00340.g15828 Scf00257.g13971 Scf00217.g12891 Scf00100.g8471 Scf00048.g5347 Scf00693.g20865 Scf00669.g20668 Scf00229.g13229 Scf00025.g3336 Scf00341.g15865 Scf00494.g18600 Scf00670.g20678 Scf00030.g3765 Scf00040.g4688 Scf00194.g12136 Scf00038.g4518 Scf00035.g4247 Scf00051.g5557 ctg36327.g27986 Scf00149.g10620 Scf00041.g4712 Scf00480.g18332 Scf00353.g16104
Scf01019.g23285 Scf00040.g4621 Scf00017.g2479 Scf00416.g17287 Scf00533.g19114 ctg11999.g26788 Scf00132.g9992 Scf00054.g5772 Scf00060.g6203 Scf00512.g18849 Scf00805.g21909 Scf00016.g2397 Scf00762.g21518 Scf02615.g25942 Scf00754.g21448 Scf00926.g22764 Scf00031.g3878 Scf00216.g12871 Scf00115.g9212 Scf00066.g6582 Scf00504.g18725 Scf00108.g8868 Scf01288.g24415 Scf00023.g3125 Scf03747.g26284
Scf00131.g9957 Scf00067.g6640 Scf00001.g45 Scf00351.g16072 Scf00175.g11543 Scf00260.g14020 Scf00012.g1881 Scf00133.g10043 Scf00051.g5556 Scf02061.g25604 Scf00055.g5842 Scf00013.g2001 Scf00252.g13824 Scf00140.g10273 Scf01189.g24096 Scf00076.g7126 Scf00169.g11358 Scf00697.g20907 Scf00069.g6740 Scf00191.g12008 Scf00158.g10948 Scf00073.g6925 Scf00546.g19306 Scf00102.g8551 Scf00902.g22606
Scf00142.g10345 Scf00207.g12595 Scf00057.g5950 Scf01099.g23714 Scf00230.g13290 Scf00159.g10981 Scf00115.g9189 Scf00035.g4228 Scf00089.g7854 Scf00018.g2562 Scf00064.g6430 Scf00066.g6543 Scf01183.g24073 Scf00238.g13492 Scf01261.g24336 Scf00518.g18936 Scf00093.g8101 Scf00037.g4438 Scf00001.g372 Scf00163.g11160 Scf00227.g13188 Scf00100.g8450 Scf00212.g12722 Scf00330.g15615 Scf01521.g24995
Scf00035.g4227 Scf01183.g24072 Scf00302.g15044 Scf00033.g4091 Scf00149.g10593 Scf00025.g3274 Scf00200.g12326 Scf00017.g2406 Scf00262.g14084 Scf00360.g16254 Scf00149.g10604 Scf00532.g19094 Scf00005.g988 Scf02080.g25625 Scf00511.g18830 Scf00458.g18034 Scf00149.g10605 Scf00115.g9193 Scf00330.g15616 Scf00191.g12034 Scf00126.g9729 Scf00754.g21443 Scf00524.g19019 Scf00410.g17188 Scf00209.g12637
Scf00001.g385 Scf00399.g16993 Scf00953.g22929 Scf00270.g14268 Scf00302.g15043 Scf00137.g10172 Scf00022.g2991 Scf00017.g2426 Scf00129.g9867 Scf00003.g705 Scf00010.g1652 Scf00728.g21212 Scf00686.g20789 Scf00047.g5249 Scf00063.g6388 Scf00170.g11425 Scf00160.g11034 Scf00880.g22451 Scf00867.g22362 Scf00284.g14629 Scf00084.g7626 Scf01013.g23255 Scf00271.g14312 Scf00056.g5934 Scf00120.g9446
Scf00315.g15318 Scf00623.g20165 Scf00004.g749 Scf00051.g5550 Scf00020.g2765 Scf00199.g12324 Scf00024.g3244 Scf00438.g17668 Scf00649.g20458 Scf00157.g10896 Scf00159.g10990 Scf00036.g4320 Scf00211.g12704 Scf01306.g24462 Scf00006.g1098 Scf01033.g23372 Scf00001.g6 Scf00163.g11176 Scf00063.g6391 Scf02914.g26059 Scf00390.g16801 Scf00001.g309 Scf00400.g17024 Scf00041.g4769 Scf00914.g22690
Scf00382.g16663 Scf00601.g19962 Scf00351.g16073 Scf00232.g13324

Regulon: Scf00411.g17213 targets
